Propanoate metabolism - Vulpes vulpes (red fox)
KEGG pathway vvp00640
Organism: Vulpes vulpes (red fox) (Eukaryotes > Animals > Mammals > Carnivora)
The steps and any description are KEGG's general ones. This genome's genes are matched to them by orthology.
Class: Metabolism > Carbohydrate metabolism

[Propanoyl-CoA metabolism, propanoyl-CoA => succinyl-CoA (module M00741, complete in this genome)]
(1) Propanoyl-CoA => (S)-Methylmalonyl-CoA. ATP + Propanoyl-CoA + HCO3- <=> ADP + Orthophosphate + (S)-Methylmalonyl-CoA (R01859, EC 6.4.1.3). Catalysed by propionyl-CoA carboxylase alpha subunit: PCCA (112923807); propionyl-CoA carboxylase beta subunit: PCCB (112932523).
(2) (S)-Methylmalonyl-CoA <=> (R)-Methylmalonyl-CoA. (R)-Methylmalonyl-CoA <=> (S)-Methylmalonyl-CoA (R02765, EC 5.1.99.1). Catalysed by methylmalonyl-CoA/ethylmalonyl-CoA epimerase: MCEE (112913007).
(3) (R)-Methylmalonyl-CoA <=> Succinyl-CoA (R00833, EC 5.4.99.2). Catalysed by methylmalonyl-CoA mutase: MMUT (112914058).

[Malonate semialdehyde pathway, propanoyl-CoA => acetyl-CoA (module M00013, partly present)]
(1) Propanoyl-CoA <=> Propenoyl-CoA. Electron-transferring flavoprotein + Propanoyl-CoA <=> Reduced electron-transferring flavoprotein + Propenoyl-CoA (R04432, EC 1.3.8.1). Catalysed by butyryl-CoA dehydrogenase: ACADS (112932920). Alternatively: Propanoyl-CoA + Oxygen <=> Propenoyl-CoA + Hydrogen peroxide (R12356, EC 1.3.3.6). Catalysed by acyl-CoA oxidase: ACOX3 (112920542), ACOX1 (112920813).
(2) Propenoyl-CoA <=> 3-Hydroxypropionyl-CoA. 3-Hydroxypropionyl-CoA <=> Propenoyl-CoA + H2O (R03045, EC 4.2.1.17). Catalysed by enoyl-CoA hydratase: ECHS1 (112928847); enoyl-CoA hydratase / 3-hydroxyacyl-CoA dehydrogenase / 3,2-trans-enoyl-CoA isomerase: EHHADH (112926276); enoyl-CoA hydratase / long-chain 3-hydroxyacyl-CoA dehydrogenase: HADHA (112908532).
(3) 3-Hydroxypropionyl-CoA => 3-Hydroxypropanoate. 3-Hydroxypropanoate + CoA <=> 3-Hydroxypropionyl-CoA + H2O (R03158, EC 3.1.2.4). Catalysed by 3-hydroxyisobutyryl-CoA hydrolase: HIBCH (112922929).
(4) 3-Hydroxypropanoate <=> 3-Oxopropanoate. Reaction R01608. No gene is listed for this step.
(5) 3-Oxopropanoate => Acetyl-CoA. 3-Oxopropanoate + CoA + NAD+ <=> Acetyl-CoA + CO2 + NADH + H+ (R00705, EC 1.2.1.18, 1.2.1.27). Catalysed by malonate-semialdehyde dehydrogenase (acetylating) / methylmalonate-semialdehyde dehydrogenase: ALDH6A1 (112927265). Alternatively: 3-Oxopropanoate + CoA + NADP+ <=> Acetyl-CoA + CO2 + NADPH + H+ (R00706, EC 1.2.1.18). Catalysed by malonate-semialdehyde dehydrogenase (acetylating) / methylmalonate-semialdehyde dehydrogenase: ALDH6A1.

[Further reactions]
- Propanoyl-CoA <=> Propionyladenylate. Propionyladenylate + CoA <=> AMP + Propanoyl-CoA (R00926, EC 6.2.1.1, 6.2.1.17). Catalysed by acetyl-CoA synthetase: ACSS2 (112928226), ACSS1 (112933274); propionyl-CoA synthetase: ACSS3 (112914884).
- Propionyladenylate <=> Propanoate. ATP + Propanoate <=> Diphosphate + Propionyladenylate (R01354, EC 6.2.1.1, 6.2.1.17). Catalysed by acetyl-CoA synthetase: ACSS2, ACSS1; propionyl-CoA synthetase: ACSS3.
- Thiamin diphosphate + 2-Oxobutanoate => 2-(alpha-Hydroxypropyl)thiamine diphosphate. 2-Oxobutanoate + Thiamin diphosphate <=> 2-(alpha-Hydroxypropyl)thiamine diphosphate + CO2 (R10996, EC 1.2.4.4). Catalysed by 2-oxoisovalerate dehydrogenase E1 component subunit alpha: BCKDHA (112928345); 2-oxoisovalerate dehydrogenase E1 component subunit beta: BCKDHB (112926383).
- 2-(alpha-Hydroxypropyl)thiamine diphosphate + Enzyme N6-(lipoyl)lysine <=> Enzyme N6-(S-propyldihydrolipoyl)lysine + Thiamin diphosphate (R10997, EC 1.2.4.4). Catalysed by 2-oxoisovalerate dehydrogenase E1 component subunit alpha: BCKDHA; 2-oxoisovalerate dehydrogenase E1 component subunit beta: BCKDHB.
- Enzyme N6-(S-propyldihydrolipoyl)lysine => Enzyme N6-(dihydrolipoyl)lysine + Propanoyl-CoA. Propanoyl-CoA + Enzyme N6-(dihydrolipoyl)lysine <=> CoA + Enzyme N6-(S-propyldihydrolipoyl)lysine (R10998, EC 2.3.1.168). Catalysed by 2-oxoisovalerate dehydrogenase E2 component (dihydrolipoyl transacylase): DBT (112918468).
- Enzyme N6-(dihydrolipoyl)lysine => Enzyme N6-(lipoyl)lysine. Enzyme N6-(dihydrolipoyl)lysine + NAD+ <=> Enzyme N6-(lipoyl)lysine + NADH + H+ (R07618, EC 1.8.1.4). Catalysed by dihydrolipoyl dehydrogenase: DLD (112908553).
- beta-Alanine <=> 3-Oxopropanoate. beta-Alanine + 2-Oxoglutarate <=> 3-Oxopropanoate + L-Glutamate (R00908, EC 2.6.1.19). Catalysed by 4-aminobutyrate aminotransferase / (S)-3-amino-2-methylpropionate transaminase: ABAT (112923301).
- Acetyl-CoA => Malonyl-CoA. ATP + Acetyl-CoA + HCO3- <=> ADP + Orthophosphate + Malonyl-CoA (R00742, EC 6.4.1.2). Catalysed by acetyl-CoA carboxylase / biotin carboxylase 2: ACACB (112910485); acetyl-CoA carboxylase / biotin carboxylase 1: ACACA (112917969).
- Malonyl-CoA => Acetyl-CoA. Malonyl-CoA <=> Acetyl-CoA + CO2 (R00233, EC 4.1.1.9). Catalysed by malonyl-CoA decarboxylase: MLYCD (112924536).
- (S)-Methylmalonyl-CoA => Propanoyl-CoA. (S)-Methylmalonyl-CoA <=> Propanoyl-CoA + CO2 (R00923, EC 4.1.1.-). Catalysed by ethylmalonyl-CoA/methylmalonyl-CoA decarboxylase: ECHDC1 (112930904).
- (S)-Methylmalonate semialdehyde => Propanoyl-CoA. (S)-Methylmalonate semialdehyde + CoA + NAD+ <=> Propanoyl-CoA + CO2 + NADH + H+ (R00935, EC 1.2.1.27). Catalysed by malonate-semialdehyde dehydrogenase (acetylating) / methylmalonate-semialdehyde dehydrogenase: ALDH6A1.
- Succinate <=> Succinyl-CoA. GTP + Succinate + CoA <=> GDP + Orthophosphate + Succinyl-CoA (R00432, EC 6.2.1.4). Catalysed by succinyl-CoA synthetase alpha subunit: SUCLG1 (112916690); succinyl-CoA synthetase beta subunit: SUCLG2 (112909173), SUCLA2 (112933933).
- 2-Hydroxybutanoic acid <=> 2-Oxobutanoate. 2-Hydroxybutanoic acid + NAD+ <=> 2-Oxobutanoate + NADH + H+ (R01000, EC 1.1.1.27). Catalysed by L-lactate dehydrogenase: 112911557, 112911560, LDHB (112917225), 112919141, 112921337, 112927225, 112933638, 112935118.

[Modules complete in this genome]
- Propanoyl-CoA metabolism, propanoyl-CoA => succinyl-CoA (M00741)
